Pathway: Peptidoglycan biosynthesis - Kitasatospora hibisci
KEGG pathway knb00550
Organism: Kitasatospora hibisci (Prokaryotes > Bacteria > Actinomycetota > Kitasatospora)
Projected from a reference pathway through KEGG orthologs, so not all of it need apply to this organism.
Only part of this genome's gene assignments is listed here.
Class: Metabolism > Glycan biosynthesis and metabolism

[Reactions]
  UDP-N-acetylmuramoyl-L-alanine => UDP-N-acetylmuramoyl-L-alanyl-D-glutamate. ATP + UDP-N-acetylmuramoyl-L-alanine + D-Glutamate <=> ADP + Orthophosphate + UDP-N-acetylmuramoyl-L-alanyl-D-glutamate (R02783, EC 6.3.2.9). Catalysed by UDP-N-acetylmuramoylalanine--D-glutamate ligase: murD (ACF9IK_26175).
  UDP-N-acetylmuramoyl-L-alanyl-gamma-D-glutamyl-L-lysine + D-Alanyl-D-alanine => UDPMurNAc(oyl-L-Ala-D-gamma-Glu-L-Lys-D-Ala-D-Ala). ATP + UDP-N-acetylmuramoyl-L-alanyl-gamma-D-glutamyl-L-lysine + D-Alanyl-D-alanine <=> ADP + Orthophosphate + UDPMurNAc(oyl-L-Ala-D-gamma-Glu-L-Lys-D-Ala-D-Ala) (R04573, EC 6.3.2.10). Catalysed by UDP-N-acetylmuramoyl-tripeptide--D-alanyl-D-alanine ligase: murF (ACF9IK_26165).
  UDPMurNAc(oyl-L-Ala-D-gamma-Glu-L-Lys-D-Ala-D-Ala) + di-trans,poly-cis-Undecaprenyl phosphate => MurAc(oyl-L-Ala-D-gamma-Glu-L-Lys-D-Ala-D-Ala)-diphospho-undecaprenol. UDPMurNAc(oyl-L-Ala-D-gamma-Glu-L-Lys-D-Ala-D-Ala) + di-trans,poly-cis-Undecaprenyl phosphate <=> UMP + MurAc(oyl-L-Ala-D-gamma-Glu-L-Lys-D-Ala-D-Ala)-diphospho-undecaprenol (R05629, EC 2.7.8.13). Catalysed by phospho-N-acetylmuramoyl-pentapeptide-transferase: mraY (ACF9IK_26170).
  MurAc(oyl-L-Ala-D-gamma-Glu-L-Lys-D-Ala-D-Ala)-diphospho-undecaprenol => Undecaprenyl-diphospho-N-acetylmuramoyl-(N-acetylglucosamine)-L-alanyl-gamma-D-glutamyl-L-lysyl-D-alanyl-D-alanine. MurAc(oyl-L-Ala-D-gamma-Glu-L-Lys-D-Ala-D-Ala)-diphospho-undecaprenol + UDP-N-acetyl-alpha-D-glucosamine <=> Undecaprenyl-diphospho-N-acetylmuramoyl-(N-acetylglucosamine)-L-alanyl-gamma-D-glutamyl-L-lysyl-D-alanyl-D-alanine + UDP (R05662, EC 2.4.1.227). Catalysed by UDP-N-acetylglucosamine--N-acetylmuramyl-(pentapeptide) pyrophosphoryl-undecaprenol N-acetylglucosamine transferase: murG (ACF9IK_26185).
  UDP-N-acetylmuramoyl-L-alanyl-gamma-D-glutamyl-meso-2,6-diaminopimelate + D-Alanyl-D-alanine => UDP-N-acetylmuramoyl-L-alanyl-D-glutamyl-6-carboxy-L-lysyl-D-alanyl-D-alanine. ATP + UDP-N-acetylmuramoyl-L-alanyl-gamma-D-glutamyl-meso-2,6-diaminopimelate + D-Alanyl-D-alanine <=> ADP + Orthophosphate + UDP-N-acetylmuramoyl-L-alanyl-D-glutamyl-6-carboxy-L-lysyl-D-alanyl-D-alanine (R04617, EC 6.3.2.10). Catalysed by UDP-N-acetylmuramoyl-tripeptide--D-alanyl-D-alanine ligase: murF.
  UDP-N-acetylmuramoyl-L-alanyl-D-glutamyl-6-carboxy-L-lysyl-D-alanyl-D-alanine + di-trans,poly-cis-Undecaprenyl phosphate => Undecaprenyl-diphospho-N-acetylmuramoyl-L-alanyl-D-glutamyl-meso-2,6-diaminopimeloyl-D-alanyl-D-alanine. UDP-N-acetylmuramoyl-L-alanyl-D-glutamyl-6-carboxy-L-lysyl-D-alanyl-D-alanine + di-trans,poly-cis-Undecaprenyl phosphate <=> UMP + Undecaprenyl-diphospho-N-acetylmuramoyl-L-alanyl-D-glutamyl-meso-2,6-diaminopimeloyl-D-alanyl-D-alanine (R05630, EC 2.7.8.13). Catalysed by phospho-N-acetylmuramoyl-pentapeptide-transferase: mraY.
  Undecaprenyl-diphospho-N-acetylmuramoyl-L-alanyl-D-glutamyl-meso-2,6-diaminopimeloyl-D-alanyl-D-alanine => Undecaprenyl-diphospho-N-acetylmuramoyl-(N-acetylglucosamine)-L-alanyl-D-glutamyl-meso-2,6-diaminopimeloyl-D-alanyl-D-alanine. Undecaprenyl-diphospho-N-acetylmuramoyl-L-alanyl-D-glutamyl-meso-2,6-diaminopimeloyl-D-alanyl-D-alanine + UDP-N-acetyl-alpha-D-glucosamine <=> Undecaprenyl-diphospho-N-acetylmuramoyl-(N-acetylglucosamine)-L-alanyl-D-glutamyl-meso-2,6-diaminopimeloyl-D-alanyl-D-alanine + UDP (R05032, EC 2.4.1.227). Catalysed by UDP-N-acetylglucosamine--N-acetylmuramyl-(pentapeptide) pyrophosphoryl-undecaprenol N-acetylglucosamine transferase: murG.

[Other genes on the map]
  mrdA (ACF9IK_24295): penicillin-binding protein 2 [K05515; EC 3.4.16.4]
  rodA (ACF9IK_24300): peptidoglycan glycosyltransferase [K05837; EC 2.4.99.28]
